One subsystem of KBase model GCF_000737515.1, a genome-scale metabolic model of Hymenobacter sp. APR13: 12 reactions and 14 genes.
The model file names no subsystems; reactions are grouped by the subsystem or pathway that their identifiers have in BiGG, VMH, KEGG or MetaCyc, so a group may be only a fragment of its pathway.

1. (S)-malate:NAD+ oxidoreductase, EC 1.1.1.299, 1.1.1.37
   NAD + L-Malate <-> NADH + Oxaloacetate + H+  (cytosol)
   Genes: N008_RS11385 or N008_RS03655

2. acetyl-CoA:oxaloacetate C-acetyltransferase (thioester-hydrolysing), EC 2.3.3.1, 2.3.3.16, 2.3.3.3
   H2O + Acetyl-CoA + Oxaloacetate -> CoA + H+ + Citrate  (cytosol)
   Genes: N008_RS18235

3. citrate hydro-lyase (cis-aconitate-forming), EC 4.2.1.3, 4.2.1.4
   Citrate <-> H2O + cis-Aconitate  (cytosol)
   Genes: N008_RS01940

4. isocitrate hydro-lyase (cis-aconitate-forming), EC 4.2.1.3
   Isocitrate <-> H2O + cis-Aconitate  (cytosol)
   Genes: N008_RS01940

5. Succinate:CoA ligase (ADP-forming), EC 6.2.1.5
   ATP + CoA + Succinate <-> ADP + Phosphate + Succinyl-CoA  (cytosol)
   Genes: N008_RS01730 and N008_RS03475 and N008_RS04700

6. succinyl-CoA:enzyme N6-(dihydrolipoyl)lysine S-succinyltransferase, EC 2.3.1.61
   Succinyl-CoA + Dihydrolipoamide <-> CoA + S-Succinyldihydrolipoamide  (cytosol)
   Genes: N008_RS04850 and N008_RS09820

7. 3-Carboxy-1-hydroxypropyl-ThPP:lipoamde, EC 1.2.4.2
   Lipoamide + 3-Carboxy-1-hydroxypropyl-ThPP <-> TPP + S-Succinyldihydrolipoamide  (cytosol)
   Genes: N008_RS04850 and N008_RS09815

8. 2-Oxoglutarate:Thiamin diphosphate 2-oxidoreductase(decarboxylating, EC 1.2.4.2
   2-Oxoglutarate + TPP + H+ -> CO2 + 3-Carboxy-1-hydroxypropyl-ThPP  (cytosol)
   Genes: N008_RS04850 and N008_RS09815

9. Isocitrate:NAD+ oxidoreductase (decarboxylating), EC 1.1.1.286, 1.1.1.41
   NAD + Isocitrate -> NADH + CO2 + 2-Oxoglutarate  (cytosol)
   Genes: N008_RS07585

10. (S)-malate hydro-lyase (fumarate-forming), EC 4.2.1.2
   L-Malate <-> H2O + Fumarate  (cytosol)
   Genes: N008_RS08490

11. Isocitrate:NADP+ oxidoreductase (decarboxylating), EC 1.1.1.42
   NADP + Isocitrate <-> NADPH + H+ + Oxalosuccinate  (cytosol)
   Genes: N008_RS05590 and N008_RS04825

12. oxalosuccinate carboxy-lyase (2-oxoglutarate-forming), EC 1.1.1.42, 4.1.1.-
   H+ + Oxalosuccinate -> CO2 + 2-Oxoglutarate  (cytosol)
   Genes: N008_RS05590 and N008_RS04825

Genes: N008_RS05590, N008_RS04825, N008_RS04850, N008_RS09815, N008_RS09820, N008_RS11385, N008_RS03655, N008_RS01730, N008_RS03475, N008_RS04700, N008_RS07585, N008_RS08490, N008_RS01940, N008_RS18235

Subsystem: Citrate cycle (TCA cycle)